# Biosynthesis of various plant secondary metabolites - Vreelandella alkaliphila
KEGG pathway halk00999
Organism: Vreelandella alkaliphila (Prokaryotes > Bacteria > other Gammaproteobacteria > Vreelandella)
Genes are placed on KEGG's reference pathway by orthology. The organism may not use every step.
Class: Metabolism > Biosynthesis of other secondary metabolites

Reactions
L-Methionine => S-Adenosyl-L-methionine. Orthophosphate + Diphosphate + S-Adenosyl-L-methionine <=> ATP + L-Methionine + H2O (R00177, EC 2.5.1.6). Catalysed by S-adenosylmethionine synthetase: CUU95_05605.
3-Dehydroshikimate => 3,5-Dehydroshikimate. 3-Dehydroshikimate + NADP+ <=> 3,5-Dehydroshikimate + NADPH + H+ (R12885, EC 1.1.1.25). Catalysed by shikimate dehydrogenase: CUU95_02940.
